Entner-Doudoroff pathway in Ramlibacter agri

Class: Carbohydrate metabolism. Proteins placed by automatic annotation (unreviewed entries).

Member: phosphogluconate dehydratase (EC 4.2.1.12). Genes: edd (HHL11_14105, A0A848H325)
  6-phospho-D-gluconate = 2-dehydro-3-deoxy-6-phospho-D-gluconate + H2O [RHEA:17277]
